Organism: Kribbella turkmenica. Proteins placed by automatic annotation (unreviewed entries).

Sub-pathway: 5-aminolevulinate from L-glutamyl-tRNA(Glu)
Step 1 of 2: glutamyl-tRNA reductase (EC 1.2.1.70). Genes: hemA (E1218_00570, A0A4R4XJF7)
  (S)-4-amino-5-oxopentanoate + tRNA(Glu) + NADP(+) = L-glutamyl-tRNA(Glu) + NADPH + H(+) [RHEA:12344]
Step 2 of 2: glutamate-1-semialdehyde 2,1-aminomutase (EC 5.4.3.8). Genes: hemL (E1218_29715, A0A4R4WE13)
  (S)-4-amino-5-oxopentanoate = 5-aminolevulinate [RHEA:14265]

Sub-pathway: coproporphyrinogen-III from 5-aminolevulinate
Step 1 of 4: porphobilinogen synthase (EC 4.2.1.24). Genes: hemB (E1218_00585, A0A4R4XIH1)
  2 5-aminolevulinate = porphobilinogen + 2 H2O + H(+) [RHEA:24064]
Step 4 of 4: uroporphyrinogen decarboxylase (EC 4.1.1.37). Genes: hemE (E1218_20110, A0A4R4WW89)
  uroporphyrinogen III + 4 H(+) = coproporphyrinogen III + 4 CO2 [RHEA:19865]

Pathway: protoporphyrin-IX biosynthesis (porphyrin-containing compound metabolism) in Kribbella turkmenica.
